GDP-L-fucose biosynthesis via de novo pathway in Maribacter algicola

Class: Nucleotide-sugar biosynthesis. Proteins placed by automatic annotation (unreviewed entries).

Sub-pathway: GDP-L-fucose from GDP-alpha-D-mannose
Step 2 of 2: GDP-L-fucose synthase (EC 1.1.1.271). Genes: fcl (DZC72_14355, A0A426RIN6)
  GDP-beta-L-fucose + NADP(+) = GDP-4-dehydro-alpha-D-rhamnose + NADPH + H(+) [RHEA:18885]
